Gluconeogenesis in Phytophthora aleatoria

Class: Carbohydrate biosynthesis. Proteins placed by automatic annotation (unreviewed entries).

Member: triose-phosphate isomerase (EC 5.3.1.1). Genes: JG688_00017850 (A0A8J5IS57)
  D-glyceraldehyde 3-phosphate = dihydroxyacetone phosphate [RHEA:18585]
